Target: PROSER2
Organism: Homo sapiens
Evidence: text mining, prediction, high-throughput screens or automatic expansion of pathway diagrams; not curated as such by hand
Identifier: Q86WR7
Protein name: Proline and serine-rich protein 2

Text-mined or predicted regulation:
EGR1 (Early growth response protein 1) regulates transcription of PROSER2 [PAZAR, DoRothEA confidence D; PMID 20690147]
ZNF263 (Zinc finger protein 263) regulates transcription of PROSER2 [PAZAR, DoRothEA confidence D; PMID 19887448]
Transcription factors without a cited paper, each regulates transcription of PROSER2: ATF4 [HOCOMOCO, ReMap, DoRothEA confidence C]; CEBPA, CTCF, E2F1, ESR1, ETS1, FOXA1, GATA2, GATA3, HNF4A, MITF, STAT1, TFAP2C [PAZAR, DoRothEA confidence D]; CREB3, E2F6, KLF1, KLF13, KLF6, MBD3, MYNN, NEUROD1, SMAD1, ZNF24, ZNF318 [ReMap, DoRothEA confidence D]; TAL1 [ARACNe-GTEx, PAZAR, DoRothEA confidence D]